EMBL GEMs Leucobacter chromiiresistens JG 31: Sterol Biosynthesis
Organism: Leucobacter chromiiresistens JG 31
6 reactions and 3 genes.
The model file names no subsystems; reactions are grouped by the subsystem or pathway that their identifiers have in BiGG, VMH, KEGG or MetaCyc, so a group may be only a fragment of its pathway.

1. Mevalonate kinase  atp, EC 2.7.1.36
   ATP + R Mevalonate => ADP + H+ + R 5 Phosphomevalonate  (cytosol)
   Genes: WP_010155836.1

2. Phosphomevalonate kinase, EC 2.7.4.2
   ATP + R 5 Phosphomevalonate => ADP + R 5 Diphosphomevalonate  (cytosol)
   Genes: WP_010155834.1

3. Diphosphomevalonate decarboxylase, EC 4.1.1.33
   ATP + R 5 Diphosphomevalonate => ADP + CO2 + Isopentenyl diphosphate + Phosphate  (cytosol)
   Genes: WP_010155835.1

4. Mevalonate kinase  ctp, EC 2.7.1.36
   CTP + R Mevalonate => CDP + H+ + R 5 Phosphomevalonate  (cytosol)
   Genes: WP_010155836.1

5. Mevalonate kinase  gtp, EC 2.7.1.36
   GTP + R Mevalonate => GDP + H+ + R 5 Phosphomevalonate  (cytosol)
   Genes: WP_010155836.1

6. Mevalonate kinase  utp, EC 2.7.1.36
   UTP + R Mevalonate => H+ + UDP + R 5 Phosphomevalonate  (cytosol)
   Genes: WP_010155836.1

Genes: WP_010155835.1, WP_010155836.1, WP_010155834.1